EMBL GEMs Defluviimonas alba cai42: Methionine Metabolism
Organism: Defluviimonas alba cai42
19 reactions and 15 genes.
The model file names no subsystems; reactions are grouped by the subsystem or pathway that their identifiers have in BiGG, VMH, KEGG or MetaCyc, so a group may be only a fragment of its pathway.

reaction | equation | compartment | EC | gene rule | PMID
Homoserine O trans acetylase | Acetyl-CoA + L-Homoserine ⇌ Coenzyme A + O Acetyl L homoserine | cytosol | 2.3.1.31 | WP_066813620.1 or WP_066814197.1 | -
O acetylhomoserine  thiol  lyase | Hydrogen sulfide + O Acetyl L homoserine → Acetate + H+ + L-Homocysteine | cytosol | 2.5.1.49 | WP_066814197.1 or WP_066814533.1 | -
Adenosylhomocysteinase | S-Adenosyl-L-homocysteine + H2O ⇌ Adenosine + L-Homocysteine | cytosol | 3.3.1.1 | WP_066817288.1 | -
Homocysteine S-methyltransferase | S-Adenosyl-L-methionine + L-Homocysteine → S-Adenosyl-L-homocysteine + H+ + L-Methionine | cytosol | 2.1.1.10 | WP_066808340.1 | -
Methionine adenosyltransferase | ATP + H2O + L-Methionine → S-Adenosyl-L-methionine + Phosphate + Diphosphate | cytosol | 2.5.1.6 | WP_066810032.1 | -
Methionine g lyase | H2O + L-Methionine → 2-Oxobutanoate + Ammonium + Methanethiol | cytosol | 4.4.1.11 | WP_066814533.1 | -
Methionine oxidation (spontaneous) | Hydrogen peroxide + L-Methionine → H2O + L-Methionine Sulfoxide | cytosol | - | none (spontaneous) | -
L-methionine-S-oxide reductase | L-Methionine Sulfoxide + Reduced thioredoxin → H2O + L-Methionine + Oxidized thioredoxin | cytosol | 1.8.4.14 | WP_066813677.1 or (WP_066808988.1 and WP_066814285.1) or (WP_066808988.1 and WP_066817312.1) or (WP_066808988.1 and WP_066817620.1) | -
Methionine oxidation 2 (spontaneous) | Hydrogen peroxide + L-Methionine → H2O + L-methionine-R-sulfoxide | cytosol | - | none (spontaneous) | -
L-methionine-R-sulfoxide reductase | L-methionine-R-sulfoxide + Reduced thioredoxin → H2O + L-Methionine + Oxidized thioredoxin | cytosol | 1.8.4.14 | WP_066813677.1 or (WP_066813677.1 and WP_066814285.1) or (WP_066813677.1 and WP_066817312.1) or (WP_066813677.1 and WP_066817620.1) | -
Methionine synthase | 5-Methyltetrahydrofolate + L-Homocysteine → H+ + L-Methionine + 5,6,7,8-Tetrahydrofolate | cytosol | 2.1.1.13 | WP_066814375.1 or WP_084739670.1 | -
METS | 5-Methyltetrahydrofolate + L-Homocysteine → L-Methionine + 5,6,7,8-Tetrahydrofolate | cytosol | 2.1.1.13 | WP_066814375.1 | -
Metb1 | L-Cysteine + O Acetyl L homoserine → Acetate + L-Cystathionine + H+ | cytosol | 2.5.1.48 | WP_066814533.1 | -
Cystathionine g lyase | L-Cystathionine + H2O → 2-Oxobutanoate + L-Cysteine + Ammonium | cytosol | 4.4.1.1 | WP_066814533.1 | -
O-succinylhomoserine lyase (L-cysteine) | L-Cysteine + O-Succinyl-L-homoserine → L-Cystathionine + H+ + Succinate | cytosol | 2.5.1.48 | WP_066814197.1 or WP_066814533.1 or (WP_066813999.1 and WP_066814533.1) | -
Cystathionine b-lyase | L-Cystathionine + H2O → L-Homocysteine + Ammonium + Pyruvate | cytosol | 4.4.1.8 | WP_066809055.1 or WP_066814197.1 or WP_066814533.1 | -
Homoserine O-succinyltransferase | L-Homoserine + Succinyl-CoA → Coenzyme A + O-Succinyl-L-homoserine | cytosol | 2.3.1.46 | WP_066813620.1 | -
O-succinylhomoserine lyase (H2S) | Hydrogen sulfide + O-Succinyl-L-homoserine → H+ + L-Homocysteine + Succinate | cytosol | 2.5.1.48 | WP_066814197.1 or WP_066814533.1 | -
O succinylhomoserine lyase  elimination   reversible | H2O + O-Succinyl-L-homoserine → 2-Oxobutanoate + H+ + Ammonium + Succinate | cytosol | 4.2.99.9 | WP_066814533.1 or (WP_066813999.1 and WP_066814533.1) | -